A KEGG organism pathway
Organism: Natrinema longum (Prokaryotes > Archaea > Methanobacteriota > Natrinema)
Derived from the reference map by orthology, which does not show that the pathway is active here.

Reactions
- Acrylamide => Acrylic acid. Acrylic acid + Ammonia <=> Acrylamide + H2O (R05551, EC 3.5.1.4). Catalysed by amidase: J0X27_17215.
- 3-Vinylcatechol => 2-Hydroxy-6-oxoocta-2,4,7-trienoate. 3-Vinylcatechol + Oxygen <=> 2-Hydroxy-6-oxoocta-2,4,7-trienoate (R05404, EC 1.13.11.2). Catalysed by catechol 2,3-dioxygenase: J0X27_00010.
- 2-Phenylacetamide => Phenylacetic acid. 2-Phenylacetamide + H2O <=> Phenylacetic acid + Ammonia (R02540, EC 3.5.1.4). Catalysed by amidase: J0X27_17215.

Name of this pathway: Styrene degradation - Natrinema longum
KEGG pathway hlo00643
Class: Metabolism > Xenobiotics biodegradation and metabolism
